Cytoskeleton organisation > microtubular network > microtubule dynamics > cortical microtubule organisation > regulatory protein *(CORD1/2/++)
Solanum tuberosum, MapMan bin assignment (Mercator4 v7, UniTato)

Identifier: 20.1.5.3.1
Parent bin: Cytoskeleton organisation > microtubular network > microtubule dynamics > cortical microtubule organisation

Genes assigned to this bin (8):
Soltu.DM.01G028680, Soltu.DM.01G046510, Soltu.DM.03G036860, Soltu.DM.05G008430, Soltu.DM.06G028440, Soltu.DM.10G013720, Soltu.DM.12G008920, Soltu.DM.12G024880
